A KEGG organism pathway
Organism: Mycolicibacterium pallens (Prokaryotes > Bacteria > Actinomycetota > Mycolicibacterium)
The steps and any description are KEGG's general ones. This genome's genes are matched to them by orthology.

Reactions
- L-4-Hydroxyphenylglycine + L-Arginine + L-Serine => Nocardicin G. 5 ATP + 3 L-4-Hydroxyphenylglycine + L-Arginine + L-Serine + H2O <=> 5 AMP + 5 Diphosphate + Nocardicin G + L-4-Hydroxyphenylglycyl-L-arginine (R10880). Catalysed by MbtH protein: K0O64_01950.
- L-Aspartate => 4-Phospho-L-aspartate. ATP + L-Aspartate <=> ADP + 4-Phospho-L-aspartate (R00480, EC 2.7.2.4). Catalysed by aspartate kinase: K0O64_26905.
- Sulfate => Adenylyl sulfate. ATP + Sulfate <=> Diphosphate + Adenylyl sulfate (R00529, EC 2.7.7.4). Catalysed by bifunctional enzyme CysN/CysC: cysN (K0O64_22240); sulfate adenylyltransferase subunit 2: cysD (K0O64_22245).
- Pyruvate + L-Aspartate 4-semialdehyde => (2S,4S)-4-Hydroxy-2,3,4,5-tetrahydrodipicolinate. L-Aspartate 4-semialdehyde + Pyruvate <=> (2S,4S)-4-Hydroxy-2,3,4,5-tetrahydrodipicolinate + H2O (R10147, EC 4.3.3.7). Catalysed by 4-hydroxy-tetrahydrodipicolinate synthase: dapA (K0O64_11275), K0O64_24730, K0O64_27295.
- (2S,4S)-4-Hydroxy-2,3,4,5-tetrahydrodipicolinate => 2,3,4,5-Tetrahydrodipicolinate. 2,3,4,5-Tetrahydrodipicolinate + NAD+ + H2O <=> (2S,4S)-4-Hydroxy-2,3,4,5-tetrahydrodipicolinate + NADH + H+ (R04198, EC 1.17.1.8). Catalysed by 4-hydroxy-tetrahydrodipicolinate reductase: dapB (K0O64_11155), K0O64_20475.
- (2S,4S)-4-Hydroxy-2,3,4,5-tetrahydrodipicolinate => 2,3,4,5-Tetrahydrodipicolinate. 2,3,4,5-Tetrahydrodipicolinate + NADP+ + H2O <=> (2S,4S)-4-Hydroxy-2,3,4,5-tetrahydrodipicolinate + NADPH + H+ (R04199, EC 1.17.1.8). Catalysed by 4-hydroxy-tetrahydrodipicolinate reductase: dapB, K0O64_20475.

Other genes on the map
- K0O64_26900: aspartate-semialdehyde dehydrogenase [K00133; EC 1.2.1.11]

The pathway described above: Monobactam biosynthesis - Mycolicibacterium pallens
KEGG pathway mpae00261
Class: Metabolism > Biosynthesis of other secondary metabolites
